Protein modification > phosphorylation > TKL protein kinase superfamily > LRR-X protein kinase families > protein kinase (LRR-Xa)
Brassica napus, MapMan bin assignment (PLAZA 5.0)

Identifier: 18.4.1.10.1
Parent bin: Protein modification > phosphorylation > TKL protein kinase superfamily > LRR-X protein kinase families

Genes assigned to this bin (12):
A02p35940, A02p37420, A06p39210, A06p40530, A07p36440, A09p40610, C02p54780, C02p56480, C05p23450, C06p43860, C07p37500, C07p39130
